N(7)-methylguanine-tRNA biosynthesis in Roseomonas mucosa

Class: tRNA modification. Proteins placed by automatic annotation (unreviewed entries).

Member: tRNA (guanine(46)-N(7))-methyltransferase (EC 2.1.1.33). Genes: trmB (APZ41_014005, A0A1S8D485)
  guanosine(46) in tRNA + S-adenosyl-L-methionine = N(7)-methylguanosine(46) in tRNA + S-adenosyl-L-homocysteine [RHEA:42708]
